Glycerol degradation via glycerol kinase pathway in Jeotgalicoccus meleagridis

Class: Polyol metabolism. Proteins placed by automatic annotation (unreviewed entries).

Sub-pathway: sn-glycerol 3-phosphate from glycerol
Step 1 of 1: glycerol kinase (EC 2.7.1.30). Genes: glpK (JEODO184_01792, A0A6V7RQG5)
  glycerol + ATP = sn-glycerol 3-phosphate + ADP + H(+) [RHEA:21644]

Sub-pathway: glycerone phosphate from sn-glycerol 3-phosphate (anaerobic route)
Step 1 of 1: glycerol-3-phosphate dehydrogenase (EC 1.1.5.3). Genes: glpD (JEODO184_01793, A0A6V7RQB2)
  a quinone + sn-glycerol 3-phosphate = dihydroxyacetone phosphate + a quinol [RHEA:18977]
